Phosphatidylethanolamine biosynthesis in Opitutus terrae PB90-1

Class: Phospholipid metabolism. Proteins placed by automatic annotation (unreviewed entries).

Other members. Genes: Oter_1976 (B1ZYM3)
